Organism: Pedobacter frigiditerrae. Proteins placed by automatic annotation (unreviewed entries).

Sub-pathway: N-formimidoyl-L-glutamate from L-histidine
Step 1 of 3: histidine ammonia-lyase (EC 4.3.1.3). Genes: hutH (EZ428_01470, A0A4V2MJ98)
  L-histidine = trans-urocanate + NH4(+) [RHEA:21232]
Step 2 of 3: urocanate hydratase (EC 4.2.1.49). Genes: hutU (EZ428_01505, A0A4R0N2F3)
  4-imidazolone-5-propanoate = trans-urocanate + H2O [RHEA:13101]
Step 3 of 3: imidazolonepropionase (EC 3.5.2.7). Genes: EZ428_03295 (A0A4R0N241)
  4-imidazolone-5-propanoate + H2O = N-formimidoyl-L-glutamate [RHEA:23660]

Pathway: L-histidine degradation into L-glutamate (amino-acid degradation) in Pedobacter frigiditerrae.
